Urea degradation in Colletotrichum simmondsii

Class: Nitrogen metabolism. Proteins placed by automatic annotation (unreviewed entries).

Sub-pathway: CO(2) and NH(3) from urea (urease route)
Step 1 of 1: urease (EC 3.5.1.5). Genes: CSIM01_08839 (A0A135TZI7)
  urea + 2 H2O + H(+) = hydrogencarbonate + 2 NH4(+) [RHEA:20557]
